A KEGG organism pathway
Organism: Nocardia asteroides (Prokaryotes > Bacteria > Actinomycetota > Nocardia)
Genes are placed on KEGG's reference pathway by orthology. The organism may not use every step.

Reaction sequence 1 (genes listed for only part of it)
1) Acetyl-CoA <=> Acetoacetyl-CoA. 2 Acetyl-CoA <=> CoA + Acetoacetyl-CoA (R00238, EC 2.3.1.9). Catalysed by acetyl-CoA C-acetyltransferase: fadI_1 (NCTC11293_00505), NCTC11293_00666, fadA_2 (NCTC11293_01029), pcaF_1 (NCTC11293_01261), fadA_3 (NCTC11293_01278), NCTC11293_01282, NCTC11293_01962, thlA_1 (NCTC11293_03263), bktB (NCTC11293_03312), fadA_5 (NCTC11293_04090), thlA_2 (NCTC11293_06195).
2) Acetoacetyl-CoA + Acetyl-CoA => (S)-3-Hydroxy-3-methylglutaryl-CoA. (S)-3-Hydroxy-3-methylglutaryl-CoA + CoA <=> Acetyl-CoA + H2O + Acetoacetyl-CoA (R01978, EC 2.3.3.10). Catalysed by hydroxymethylglutaryl-CoA synthase: pksG (NCTC11293_04511).
3) (S)-3-Hydroxy-3-methylglutaryl-CoA => Acetoacetate + Acetyl-CoA. (S)-3-Hydroxy-3-methylglutaryl-CoA <=> Acetyl-CoA + Acetoacetate (R01360, EC 4.1.3.4). Catalysed by hydroxymethylglutaryl-CoA lyase: yngG (NCTC11293_05960).
4) Acetoacetate <=> (R)-3-Hydroxybutanoate. (R)-3-Hydroxybutanoate + NAD+ <=> Acetoacetate + NADH + H+ (R01361, EC 1.1.1.30). Catalysed by 3-hydroxybutyrate dehydrogenase: bdhA (NCTC11293_03884).
5) From the product of step 3: Acetoacetate => Acetone. Reaction R01366. No gene is listed for this step.

Reaction sequence 2 (genes listed for only part of it)
1) L-Glutamate => 4-Aminobutanoate. L-Glutamate <=> 4-Aminobutanoate + CO2 (R00261, EC 4.1.1.15). Catalysed by glutamate decarboxylase: gadB (NCTC11293_01333).
2) 4-Aminobutanoate <=> Succinate semialdehyde. Reaction R01648 or R10178. No gene is listed for this step.
3) Succinate semialdehyde => Succinate. Succinate semialdehyde + NAD+ + H2O <=> Succinate + NADH + H+ (R00713, EC 1.2.1.16). Catalysed by succinate-semialdehyde dehydrogenase / glutarate-semialdehyde dehydrogenase: gabD2_1 (NCTC11293_00228), gabD_1 (NCTC11293_01534), gabD2_3 (NCTC11293_04558), gabD_4 (NCTC11293_06371). Alternatively: Succinate semialdehyde + NADP+ + H2O <=> Succinate + NADPH + H+ (R00714, EC 1.2.1.16, 1.2.1.79). Catalysed by succinate-semialdehyde dehydrogenase / glutarate-semialdehyde dehydrogenase: gabD2_1, gabD_1, gabD2_3, gabD_4.

Further reactions
  Acetoacetate <=> Acetoacetyl-CoA. Succinyl-CoA + Acetoacetate <=> Succinate + Acetoacetyl-CoA (R00410, EC 2.8.3.5). Catalysed by 3-oxoacid CoA-transferase subunit A: scoA (NCTC11293_03310); 3-oxoacid CoA-transferase subunit B: scoB (NCTC11293_03309).
  Acetoacetate => Acetoacetyl-CoA. ATP + Acetoacetate + CoA <=> AMP + Diphosphate + Acetoacetyl-CoA (R01357, EC 6.2.1.16). Catalysed by acetoacetyl-CoA synthetase: acsA_2 (NCTC11293_03885), acsA_3 (NCTC11293_06429).
  Succinate <=> Fumarate. Quinone + Succinate <=> Hydroquinone + Fumarate (R02164, EC 1.3.5.1). Catalysed by succinate dehydrogenase flavoprotein subunit: sdhA_1 (NCTC11293_00668), sdhA_2 (NCTC11293_01801); succinate dehydrogenase iron-sulfur subunit: frdB (NCTC11293_00669), sdhB (NCTC11293_01800); succinate dehydrogenase cytochrome b subunit: NCTC11293_01803; succinate dehydrogenase membrane anchor subunit: NCTC11293_01802.
  Pyruvate => (S)-2-Acetolactate. (S)-2-Acetolactate + CO2 <=> 2 Pyruvate (R00226, EC 2.2.1.6). Catalysed by acetolactate synthase I/II/III large subunit: xsc (NCTC11293_00563), ilvB1 (NCTC11293_05474); acetolactate synthase I/III small subunit: ilvH (NCTC11293_05473).
  (R)-Acetoin <=> (R,R)-Butane-2,3-diol. (R,R)-Butane-2,3-diol + NAD+ <=> (R)-Acetoin + NADH + H+ (R02946, EC 1.1.1.4). Catalysed by (R,R)-butanediol dehydrogenase / meso-butanediol dehydrogenase / diacetyl reductase: tdh_1 (NCTC11293_03319).
  Diacetyl => (R)-Acetoin. (R)-Acetoin + NAD+ <=> Diacetyl + NADH + H+ (R02855, EC 1.1.1.303). Catalysed by (R,R)-butanediol dehydrogenase / meso-butanediol dehydrogenase / diacetyl reductase: tdh_1.
  Butanal => Butanoyl-CoA. Butanal + CoA + NAD+ <=> Butanoyl-CoA + NADH + H+ (R01172, EC 1.2.1.10). Catalysed by acetaldehyde dehydrogenase: bphJ_1 (NCTC11293_01236), mhpF (NCTC11293_04252), bphJ_2 (NCTC11293_04414).
  Crotonoyl-CoA <=> (S)-3-Hydroxybutanoyl-CoA. (S)-3-Hydroxybutanoyl-CoA <=> Crotonoyl-CoA + H2O (R03026, EC 4.2.1.150, 4.2.1.17). Catalysed by enoyl-CoA hydratase: echA8_4 (NCTC11293_01921), echA8_6 (NCTC11293_04091), NCTC11293_05574; short-chain-enoyl-CoA hydratase: fcbB2 (NCTC11293_03481); 3-hydroxyacyl-CoA dehydrogenase / enoyl-CoA hydratase / 3-hydroxybutyryl-CoA epimerase: fadB_1 (NCTC11293_01030), fadJ (NCTC11293_04089).
  (S)-3-Hydroxybutanoyl-CoA <=> Acetoacetyl-CoA. (S)-3-Hydroxybutanoyl-CoA + NAD+ <=> Acetoacetyl-CoA + NADH + H+ (R01975, EC 1.1.1.35). Catalysed by 3-hydroxyacyl-CoA dehydrogenase: paaH_2 (NCTC11293_05196); 3-hydroxyacyl-CoA dehydrogenase / enoyl-CoA hydratase / 3-hydroxybutyryl-CoA epimerase: fadB_1, fadJ.
  (S)-3-Hydroxybutanoyl-CoA <=> Acetoacetyl-CoA. (S)-3-Hydroxybutanoyl-CoA + NADP+ <=> Acetoacetyl-CoA + NADPH + H+ (R01976, EC 1.1.1.157). Catalysed by 3-hydroxybutyryl-CoA dehydrogenase: fadB2_1 (NCTC11293_00164), paaH_1 (NCTC11293_00698), fadB2_2 (NCTC11293_05549), paaH_2.
  (S)-3-Hydroxybutanoyl-CoA <=> (R)-3-Hydroxybutanoyl-CoA (R03276, EC 5.1.2.3). Catalysed by 3-hydroxyacyl-CoA dehydrogenase / enoyl-CoA hydratase / 3-hydroxybutyryl-CoA epimerase: fadB_1, fadJ.
  (R)-3-Hydroxybutanoyl-CoA <=> Poly-beta-hydroxybutyrate. n (R)-3-Hydroxybutanoyl-CoA <=> Poly-beta-hydroxybutyrate + n CoA (R04254, EC 2.3.1.304). Catalysed by poly[(R)-3-hydroxyalkanoate] polymerase subunit PhaC: phbC_1 (NCTC11293_02090), phbC_2 (NCTC11293_03559), phbC_3 (NCTC11293_05855).
  Glutaconyl-1-CoA => Crotonoyl-CoA. Glutaconyl-1-CoA <=> Crotonoyl-CoA + CO2 (R03028, EC 1.3.8.6, 7.2.4.5). Catalysed by glutaconyl-CoA/methylmalonyl-CoA decarboxylase subunit delta: NCTC11293_03250.
  meso-2,3-Butanediol <=> (S)-Acetoin. meso-2,3-Butanediol + NAD+ <=> (S)-Acetoin + NADH + H+ (R10504, EC 1.1.1.-). Catalysed by (R,R)-butanediol dehydrogenase / meso-butanediol dehydrogenase / diacetyl reductase: tdh_1.

Name of this pathway: Butanoate metabolism - Nocardia asteroides
KEGG pathway nad00650
Class: Metabolism > Carbohydrate metabolism
